UDP-alpha-D-glucuronate biosynthesis in Nesterenkonia salmonea

Class: Nucleotide-sugar biosynthesis. Proteins placed by automatic annotation (unreviewed entries).

Sub-pathway: UDP-alpha-D-glucuronate from UDP-alpha-D-glucose
Step 1 of 1: UDP-glucose 6-dehydrogenase (EC 1.1.1.22). Genes: FEF26_11460 (A0A5R9BB57), FEF26_00630 (A0A5R9BNF5)
  UDP-alpha-D-glucose + 2 NAD(+) + H2O = UDP-alpha-D-glucuronate + 2 NADH + 3 H(+) [RHEA:23596]
